# Solute transport > carrier-mediated transport > IT superfamily > phosphate transporter (PHO)

Organism: Aquilegia oxysepala
Source: MapMan bin assignment (PLAZA 5.0)

Genes assigned to this bin (5):
Aqoxy3G03469 Aqoxy2G03707 Aqoxy3G03848 Aqoxy3G03470 Aqoxy3G03471

Identifier: 24.2.7.4
Parent bin: Solute transport > carrier-mediated transport > IT superfamily
